Galactose metabolism in Staphylococcus nepalensis ERR2221195
Subsystem of AGORA2 Staphylococcus nepalensis ERR2221195, a genome-scale metabolic model of Staphylococcus nepalensis ERR2221195, version 2.01. It holds 6 reactions and 6 genes.

- H2O + Lactose → D-Galactose + D-glucose in the cytosol. b-galactosidase (EC 3.2.1.23), encoded by ERR2221195.contigs.RAST.CDS.1230.
- ATP + D-Galactose → ADP + D-galactopyranose 1-phosphate + H+ in the cytosol. Galactokinase (EC 2.7.1.6), encoded by ERR2221195.contigs.RAST.CDS.346.
- D-galactopyranose 1-phosphate + H+ + UTP ⇌ Diphosphate + UDP-D-galactose(2-) in the cytosol. Galactose-1-Phosphate Uridylyltransferase (EC 2.7.7.10, 2.7.7.64), encoded by ERR2221195.contigs.RAST.CDS.348.
- UDPglucose ⇌ UDP-D-galactose(2-) in the cytosol. UDPglucose 4-Epimerase (EC 5.1.3.2), encoded by ERR2221195.contigs.RAST.CDS.347 or ERR2221195.contigs.RAST.CDS.2368.
- D-galactopyranose 1-phosphate + UDPglucose ⇌ D-Glucose 1-phosphate + UDP-D-galactose(2-) in the cytosol. UDPglucose-Hexose-1-Phosphate Uridylyltransferase (EC 2.7.7.12), no gene assigned.
- D-Glucose 1-phosphate + H+ + UTP ⇌ Diphosphate + UDPglucose in the cytosol. UTP-Glucose-1-Phosphate Uridylyltransferase (EC 2.7.7.9), encoded by ERR2221195.contigs.RAST.CDS.2551.

Genes: ERR2221195.contigs.RAST.CDS.346, ERR2221195.contigs.RAST.CDS.348, ERR2221195.contigs.RAST.CDS.2551, ERR2221195.contigs.RAST.CDS.1230, ERR2221195.contigs.RAST.CDS.347, ERR2221195.contigs.RAST.CDS.2368